One subsystem of AGORA2 Ardenticatena maritima 110S, a genome-scale metabolic model of Ardenticatena maritima 110S, version 2.01: 8 reactions and 10 genes.

- D-Glutamate <-> L-glutamate in the cytosol. glutamate racemase (EC 5.1.1.3), encoded by ARMA_RS15640.
- ATP + L-glutamate + Ammonium -> ADP + L-glutamine + H+ + phosphate in the cytosol. Glutamine Synthetase (EC 6.3.1.2), encoded by ARMA_RS04275 or ARMA_RS04270.
- L-glutamine + H2O -> L-glutamate + Ammonium in the cytosol. glutaminase (EC 1.4.1.13, 1.4.7.1, 3.5.1.2, 3.5.1.38, 4.3.3.6, 6.3.4.2, 6.3.5.2, 6.3.5.4, 6.3.5.5), encoded by ARMA_RS07050.
- L-glutamate + H2O + NAD+ -> 2-Oxoglutarate + H+ + NADH + Ammonium in the cytosol. glutamate dehydrogenase (NAD) (EC 1.4.1.4), encoded by ARMA_RS06295 or ARMA_RS10015 or ARMA_RS12780 or ARMA_RS10005.
- L-glutamate + H2O + NADP+ <-> 2-Oxoglutarate + H+ + NADPH + Ammonium in the cytosol. glutamate dehydrogenase (NADP) (EC 1.4.1.4), encoded by ARMA_RS10005 or ARMA_RS12780 or ARMA_RS10015 or ARMA_RS06295.
- 2 L-glutamate + NADP+ <-> 2-Oxoglutarate + L-glutamine + H+ + NADPH in the cytosol. L-Glutamate:NADP+ oxidoreductase (transaminating) (EC 1.4.1.13), encoded by unknown gene and ARMA_RS02905.
- 1-Pyrroline-5-carboxylate + 2 H2O + NAD+ -> L-glutamate + H+ + NADH in the cytosol. 1-pyrroline-5-carboxylate dehydrogenase (EC 1.5.1.12), encoded by ARMA_RS05995.
- L-Glutamate 5-semialdehyde + H2O + NAD+ -> L-glutamate + 2 H+ + NADH in the cytosol. 1-pyrroline-5-carboxylate dehydrogenase (EC 1.5.1.12), encoded by ARMA_RS05995.

Subsystem: Glutamate metabolism